# Protein modification > glycosylation > O-linked glycosylation > hydroxyproline O-linked glycosylation > hydroxyproline-O-galactosyltransferase (GALT)

Organism: Lotus japonicus
Source: MapMan bin assignment (MapMan store resource 543)

Genes assigned to this bin (5):
lotjagi2g1v0310800, lotjagi4g1v0244000, lotjagi1g1v0186500, lotjagi4g1v0362500, lotjagi6g1v0312900

Identifier: 18.1.2.1.3
Parent bin: Protein modification > glycosylation > O-linked glycosylation > hydroxyproline O-linked glycosylation
